Acetyl-CoA biosynthesis in Trichoderma parareesei

Class: Metabolic intermediate biosynthesis. Proteins placed by automatic annotation (unreviewed entries).

Sub-pathway: acetyl-CoA from acetate
Step 1 of 2: acetate kinase (EC 2.7.2.1). Genes: A9Z42_0009720 (A0A2H2YXG0)
  acetate + ATP = acetyl phosphate + ADP [RHEA:11352]
